# PRKD2
Organism: Homo sapiens
Evidence: text mining, prediction, high-throughput screens or automatic expansion of pathway diagrams; not curated as such by hand
Identifier: Q9BZL6
Protein name: Serine/threonine-protein kinase D2

Text-mined or predicted regulation:
1. HIVEP3 (Transcription factor HIVEP3) induces transcription of PRKD2 [ExTRI; PMID 19797895]
2. Transcription factors without a cited paper, each regulates transcription of PRKD2: CTCF, EGR1, ETS1, FOS, MITF, VDR [PAZAR, DoRothEA confidence D]; ELF1, HBP1, KLF13, MAZ, NFYB, SIX5, SOX9, SP4, STAT2, ZEB1, ZNF92 [ReMap, DoRothEA confidence D]; IRF1, NFYA [HOCOMOCO, JASPAR, ReMap, DoRothEA confidence C]; IRF2 [HOCOMOCO, ReMap, DoRothEA confidence C]; PBX3 [ENCODE-proximal]
3. Phosphorylation at Ser244 by CCKBR [RLIMS-P, Sparser; PMID 17962809]
4. Phosphorylation at Ser710 by PXK [PhosphoNetworks]